MapMan bin: Multi-process regulation > SnRK1-kinase regulatory system
Species: Arabidopsis thaliana
Database: MapMan bin assignment (PLAZA 5.0)
Identifier: 27.3
Parent bin: Multi-process regulation
Child terms with annotated genes: Multi-process regulation > SnRK1-kinase regulatory system > SnRK1 protein kinase complex (8); Multi-process regulation > SnRK1-kinase regulatory system > SnRK1-activating protein kinase (GRIK) (2); Multi-process regulation > SnRK1-kinase regulatory system > SnRK1-interacting factor (FLZ) (18)

Multi-process regulation > SnRK1-kinase regulatory system > SnRK1 protein kinase complex (8):
- AKINBETA1 (5'-AMP-activated protein kinase beta-2 subunit protein)
- AT1G69800 (Cystathionine beta-synthase (CBS) protein)
- AT2G28060 (5'-AMP-activated protein kinase beta-2 subunit protein)
- KIN10 (SNF1 kinase homolog 10)
- KIN11 (SNF1 kinase homolog 11)
- KING1 (SNF1-related protein kinase regulatory subunit gamma 1)
- SNF4 (sucrose nonfermenting-like protein)
- SnRK1.3 (SNF1-related protein kinase 1.3)

Multi-process regulation > SnRK1-kinase regulatory system > SnRK1-activating protein kinase (GRIK) (2):
GRIK1 GRIK2

Multi-process regulation > SnRK1-kinase regulatory system > SnRK1-interacting factor (FLZ) (18):
- AT1G19200 (cyclin-dependent kinase, putative (DUF581))
- AT1G22160 (senescence-associated family protein (DUF581))
- AT1G53885 (linoleate 9S-lipoxygenase-4 protein, putative (DUF581))
- AT1G53903 (linoleate 9S-lipoxygenase-4 protein, putative (DUF581))
- AT1G74940 (cyclin-dependent kinase, putative (DUF581))
- AT1G78020 (senescence-associated family protein, putative (DUF581))
- AT2G25690 (DUF581 family protein, putative (DUF581))
- AT2G44670 (senescence-associated family protein (DUF581))
- AT3G22550 (NAD(P)H-quinone oxidoreductase subunit, putative (DUF581))
- AT3G63210 (mediator of aba-regulated dormancy protein (DUF581))
- AT3G63230 (senescence-associated-like protein (DUF581))
- AT4G17670 (senescence-associated family protein (DUF581))
- AT4G39795 (hypothetical protein (DUF581))
- AT5G11460 (hypothetical protein (DUF581))
- AT5G20700 (senescence-associated family protein, putative (DUF581))
- AT5G47060 (hypothetical protein (DUF581))
- AT5G49120 (DUF581 family protein, putative (DUF581))
- AT5G65040 (senescence-associated family protein (DUF581))
